Molybdopterin biosynthesis in Flagellimonas alvinocaridis

Class: Cofactor biosynthesis. Proteins placed by automatic annotation (unreviewed entries).

Member: molybdopterin molybdotransferase (EC 2.10.1.1). Genes: EZV76_16340 (A0A4S8RSY5), EZV76_15935 (A0A4V6T762)
  adenylyl-molybdopterin + molybdate = Mo-molybdopterin + AMP + H(+) [RHEA:35047]
Member: GTP 3',8-cyclase (EC 4.1.99.22). Genes: moaA (EZV76_15955, A0A4S8RGT0)
  GTP + AH2 + S-adenosyl-L-methionine = (8S)-3',8-cyclo-7,8-dihydroguanosine 5'-triphosphate + 5'-deoxyadenosine + L-methionine + A + H(+) [RHEA:49576]
Other members. Genes: EZV76_16335 (A0A4S8RF99), moaC (EZV76_01085, A0A4S8RZM5)
